# Glycerophospholipid metabolism - Roseimaritima multifibrata
KEGG pathway rml00564
Organism: Roseimaritima multifibrata (Prokaryotes > Bacteria > Planctomycetota > Roseimaritima)
The steps and any description are KEGG's general ones. This genome's genes are matched to them by orthology.
Class: Metabolism > Lipid metabolism

Phosphatidylcholine (PC) biosynthesis, PE => PC (module M00091, complete in this genome):
Step 1: Phosphatidylethanolamine => Phosphatidyl-N-methylethanolamine. S-Adenosyl-L-methionine + Phosphatidylethanolamine <=> S-Adenosyl-L-homocysteine + Phosphatidyl-N-methylethanolamine (R02056, EC 2.1.1.17). Catalysed by phosphatidylethanolamine/phosphatidyl-N-methylethanolamine N-methyltransferase: ycgJ (FF011L_23600).
Step 2: Phosphatidyl-N-methylethanolamine => Phosphatidyl-N-dimethylethanolamine. S-Adenosyl-L-methionine + Phosphatidyl-N-methylethanolamine <=> S-Adenosyl-L-homocysteine + Phosphatidyl-N-dimethylethanolamine (R03424, EC 2.1.1.71). Catalysed by phosphatidylethanolamine/phosphatidyl-N-methylethanolamine N-methyltransferase: ycgJ.
Step 3: Phosphatidyl-N-dimethylethanolamine => Phosphatidylcholine. S-Adenosyl-L-methionine + Phosphatidyl-N-dimethylethanolamine <=> S-Adenosyl-L-homocysteine + Phosphatidylcholine (R01320, EC 2.1.1.71). Catalysed by phosphatidylethanolamine/phosphatidyl-N-methylethanolamine N-methyltransferase: ycgJ.

Phosphatidylethanolamine (PE) biosynthesis, PA => PS => PE (module M00093, complete in this genome):
Step 1: Phosphatidate => CDP-diacylglycerol. CTP + Phosphatidate <=> Diphosphate + CDP-diacylglycerol (R01799, EC 2.7.7.41). Catalysed by phosphatidate cytidylyltransferase: cdsA_2 (FF011L_40610), cdsA_1 (FF011L_30850).
Step 2: CDP-diacylglycerol => Phosphatidylserine. CDP-diacylglycerol + L-Serine <=> CMP + Phosphatidylserine (R01800, EC 2.7.8.8). Catalysed by CDP-diacylglycerol---serine O-phosphatidyltransferase: FF011L_23590.
Step 3: Phosphatidylserine => Phosphatidylethanolamine. Phosphatidylserine <=> Phosphatidylethanolamine + CO2 (R02055, EC 4.1.1.65). Catalysed by phosphatidylserine decarboxylase: psd (FF011L_02020).

Further reactions:
  Phosphatidylcholine => Choline phosphate + 1,2-Diacyl-sn-glycerol. Phosphatidylcholine + H2O <=> 1,2-Diacyl-sn-glycerol + Choline phosphate (R01312, EC 3.1.4.3). Catalysed by phospholipase C: plcN (FF011L_26960).
  sn-Glycero-3-phosphocholine => sn-Glycerol 3-phosphate + Choline. sn-Glycero-3-phosphocholine + H2O <=> Choline + sn-Glycerol 3-phosphate (R01030, EC 3.1.4.46). Catalysed by glycerophosphoryl diester phosphodiesterase: ugpQ_3 (FF011L_53410), ugpQ_1 (FF011L_04290), glpQ1_1 (FF011L_11890), ugpQ_2 (FF011L_20450), glpQ1_2 (FF011L_25710).
  sn-Glycerol 3-phosphate <=> Glycerone phosphate. sn-Glycerol 3-phosphate + FAD <=> Glycerone phosphate + FADH2 (R00848, EC 1.1.5.3). Catalysed by glycerol-3-phosphate dehydrogenase: glpD (FF011L_00880).
  Phosphatidylethanolamine => Ethanolamine phosphate + 1,2-Diacyl-sn-glycerol. Phosphatidylethanolamine + H2O <=> 1,2-Diacyl-sn-glycerol + Ethanolamine phosphate (R02052, EC 3.1.4.3). Catalysed by phospholipase C: plcN.
  sn-Glycero-3-phosphoethanolamine => Ethanolamine + sn-Glycerol 3-phosphate. sn-Glycero-3-phosphoethanolamine + H2O <=> Ethanolamine + sn-Glycerol 3-phosphate (R01470, EC 3.1.4.46). Catalysed by glycerophosphoryl diester phosphodiesterase: ugpQ_3, ugpQ_1, glpQ1_1, ugpQ_2, glpQ1_2.
  2-Acyl-sn-glycero-3-phosphoethanolamine => Phosphatidylethanolamine. Acyl-[acyl-carrier protein] + 2-Acyl-sn-glycero-3-phosphoethanolamine <=> Acyl-carrier protein + Phosphatidylethanolamine (R04864, EC 2.3.1.40). Catalysed by acyl-[acyl-carrier-protein]-phospholipid O-acyltransferase / long-chain-fatty-acid--[acyl-carrier-protein] ligase: aas_1 (FF011L_05040), aas_2 (FF011L_13530).
  CDP-diacylglycerol => Phosphatidylglycerophosphate. CDP-diacylglycerol + sn-Glycerol 3-phosphate <=> CMP + Phosphatidylglycerophosphate (R01801, EC 2.7.8.5). Catalysed by CDP-diacylglycerol---glycerol-3-phosphate 3-phosphatidyltransferase: pgsA (FF011L_38200).
  Phosphatidylglycerol => 1,2-Diacyl-sn-glycerol + 1,2-Diacyl-sn-glycerol. Phosphatidylglycerol + H2O <=> 1,2-Diacyl-sn-glycerol + sn-Glycerol 3-phosphate (R02027, EC 3.1.4.3). Catalysed by phospholipase C: plcN.
  Phosphatidylglycerol => Cardiolipin. 2 Phosphatidylglycerol <=> Cardiolipin + Glycerol (R07390, EC 2.7.8.-). Catalysed by cardiolipin synthase A/B: ywiE_2 (FF011L_42960), ywiE_1 (FF011L_29110), cls (FF011L_31500).
  Phosphatidylglycerol => Cardiolipin. Phosphatidylglycerol + Phosphatidylethanolamine <=> Cardiolipin + Ethanolamine (R11062, EC 2.7.8.-). Catalysed by cardiolipin synthase C: clsA (FF011L_18210).
  CDP-diacylglycerol => Phosphatidylcholine. CDP-diacylglycerol + Choline <=> CMP + Phosphatidylcholine (R05794, EC 2.7.8.24). Catalysed by phosphatidylcholine synthase: pcs (FF011L_37910).

Modules complete in this genome:
  Phosphatidylcholine (PC) biosynthesis, PE => PC (M00091)
  Phosphatidylethanolamine (PE) biosynthesis, PA => PS => PE (M00093)
